KBase model GCF_000969965.1: Lysine degradation
Organism: Methanosarcina sp. WWM596
3 reactions and 2 genes.
The model file names no subsystems; reactions are grouped by the subsystem or pathway that their identifiers have in BiGG, VMH, KEGG or MetaCyc, so a group may be only a fragment of its pathway.

1. 6-Amino-2-oxohexanoate cyclation (rxn02916_c0)
   2-Oxo-6-aminocaproate -> H2O + H+ + delta1-Piperideine-2-carboxylate  (cytosol)
   KEGG R04175

2. L-Lysine 2,3-aminomutase (rxn00321_c0), EC 5.4.3.2
   L-Lysine <-> L-beta-Lysine  (cytosol)
   Genes: ablA
   KEGG R00461

3. 5-Aminopentanamide amidohydrolase (rxn01630_c0), EC 3.5.1.30
   H2O + 5-Aminopentanamide -> NH3 + 5-Aminopentanoate  (cytosol)
   Genes: MSWHS_RS06525
   KEGG R02273